A KEGG organism pathway
Organism: Candidatus Saccharibacteria bacterium RAAC3_TM7_1 (Prokaryotes > Bacteria > Bacteria incertae sedis > unclassified Saccharibacteria)
The steps and any description are KEGG's general ones. This genome's genes are matched to them by orthology.

Reactions:
* 10-Formyltetrahydrofolate => 5,10-Methenyltetrahydrofolate. 5,10-Methenyltetrahydrofolate + H2O <=> 10-Formyltetrahydrofolate + H+ (R01655, EC 3.5.4.9). Catalysed by methylenetetrahydrofolate dehydrogenase (NADP+) / methenyltetrahydrofolate cyclohydrolase: RAAC3_TM7C01G0100.
* 5,10-Methenyltetrahydrofolate => 5,10-Methylenetetrahydrofolate. 5,10-Methylenetetrahydrofolate + NADP+ <=> 5,10-Methenyltetrahydrofolate + NADPH (R01220, EC 1.5.1.5). Catalysed by methylenetetrahydrofolate dehydrogenase (NADP+) / methenyltetrahydrofolate cyclohydrolase: RAAC3_TM7C01G0100.

The pathway described above: Carbon fixation pathways in prokaryotes - Candidatus Saccharibacteria bacterium RAAC3_TM7_1
KEGG pathway sbe00720
Class: Metabolism > Energy metabolism
